MapMan bin: Solute transport > channels > VIC superfamily
Species: Secale cereale
Database: MapMan bin assignment (PLAZA 5.0)
Identifier: 24.3.2
Parent bin: Solute transport > channels
Child terms with annotated genes: Solute transport > channels > VIC superfamily > voltage-gated calcium cation channel (TPC) (1); Solute transport > channels > VIC superfamily > voltage-gated potassium cation channel (AKT/SKOR/GORK) (12); Solute transport > channels > VIC superfamily > voltage-gated potassium cation channel (TPK/KCO) (5); Solute transport > channels > VIC superfamily > cyclic nucleotide-gated cation channel (CNGC) (24); Solute transport > channels > VIC superfamily > cation channel (DMI1) (4)

Solute transport > channels > VIC superfamily > voltage-gated calcium cation channel (TPC) (1):
GWHGASIY015753

Solute transport > channels > VIC superfamily > voltage-gated potassium cation channel (AKT/SKOR/GORK) (12):
GWHGASIY003509 GWHGASIY006257 GWHGASIY009037 GWHGASIY009054 GWHGASIY014195 GWHGASIY015351 GWHGASIY015515 GWHGASIY015994 GWHGASIY020717 GWHGASIY020728 GWHGASIY020729 GWHGASIY031552

Solute transport > channels > VIC superfamily > voltage-gated potassium cation channel (TPK/KCO) (5):
GWHGASIY019535, GWHGASIY001590, GWHGASIY018099, GWHGASIY025812, GWHGASIY028402

Solute transport > channels > VIC superfamily > cyclic nucleotide-gated cation channel (CNGC) (24):
- GWHGASIY033395
- GWHGASIY026766
- GWHGASIY001045
- GWHGASIY027921
- GWHGASIY033747
- GWHGASIY004183
- GWHGASIY039694
- GWHGASIY001044
- GWHGASIY033399
- GWHGASIY032223
- GWHGASIY004191
- GWHGASIY031885
- GWHGASIY026399
- GWHGASIY021112
- GWHGASIY028347
- GWHGASIY021327
- GWHGASIY032060
- GWHGASIY036872
- GWHGASIY004821
- GWHGASIY018735
- GWHGASIY028094
- GWHGASIY016198
- GWHGASIY032086
- GWHGASIY036873

Solute transport > channels > VIC superfamily > cation channel (DMI1) (4):
- GWHGASIY001682
- GWHGASIY005095
- GWHGASIY016833
- GWHGASIY036995
